Fatty acid beta-oxidation in Flavobacterium croceum DSM 17960

Class: Lipid metabolism. Proteins placed by automatic annotation (unreviewed entries).

Member: 3-hydroxyacyl-CoA dehydrogenase (EC 1.1.1.35). Genes: Q361_11464 (A0A2S4N5Y0)
  a (3S)-3-hydroxyacyl-CoA + NAD(+) = a 3-oxoacyl-CoA + NADH + H(+) [RHEA:22432]
